Organism: Lotus japonicus
Source: MapMan bin assignment (MapMan store resource 543)

Genes assigned to this bin (4):
lotjagi1g1v0469800, lotjagi2g1v0306900, lotjagi2g1v0368600, lotjagi3g1v0279600

MapMan bin: Solute transport > carrier-mediated transport > DMT superfamily > NST-TPT group > nucleotide sugar transporter (UTR1/5)
Identifier: 24.2.1.1.5
Parent bin: Solute transport > carrier-mediated transport > DMT superfamily > NST-TPT group
